Organism: Methylacidiphilum caldifontis. Proteins placed by automatic annotation (unreviewed entries).

Sub-pathway: N(2)-acetyl-L-ornithine from L-glutamate
Step 1 of 4: amino-acid N-acetyltransferase (EC 2.3.1.1). Genes: A7Q10_05625 (A0A4Y8PES6)
  L-glutamate + acetyl-CoA = N-acetyl-L-glutamate + CoA + H(+) [RHEA:24292]
Step 1 of 4: amino-acid N-acetyltransferase (EC 2.3.1.1); glutamate N-acetyltransferase (EC 2.3.1.35). Genes: argJ (A7Q10_09975, A0A4Y8P8Z6)
  L-glutamate + acetyl-CoA = N-acetyl-L-glutamate + CoA + H(+) [RHEA:24292]
  N(2)-acetyl-L-ornithine + L-glutamate = N-acetyl-L-glutamate + L-ornithine [RHEA:15349]
Step 2 of 4: acetylglutamate kinase (EC 2.7.2.8). Genes: argB (A7Q10_09980, A0A4Y8P8U9)
  N-acetyl-L-glutamate + ATP = N-acetyl-L-glutamyl 5-phosphate + ADP [RHEA:14629]
Step 3 of 4: N-acetyl-gamma-glutamyl-phosphate reductase (EC 1.2.1.38). Genes: argC (A7Q10_09970, A0A4Y8P9F1)
  N-acetyl-L-glutamate 5-semialdehyde + phosphate + NADP(+) = N-acetyl-L-glutamyl 5-phosphate + NADPH + H(+) [RHEA:21588]

Sub-pathway: carbamoyl phosphate from bicarbonate
Step 1 of 1: carbamoyl-phosphate synthase (glutamine-hydrolyzing) (EC 6.3.5.5). Genes: carA (A7Q10_01855, A0A4Y8P8G5)
  hydrogencarbonate + L-glutamine + 2 ATP + H2O = carbamoyl phosphate + L-glutamate + 2 ADP + phosphate + 2 H(+) [RHEA:18633]
  L-glutamine + H2O = L-glutamate + NH4(+) [RHEA:15889]
Step 1 of 1: carbamoyl-phosphate synthase (glutamine-hydrolyzing) (EC 6.3.5.5); carbamoyl-phosphate synthase (ammonia) (EC 6.3.4.16). Genes: carB (A7Q10_09205, A0A4Y8PAP3)
  hydrogencarbonate + L-glutamine + 2 ATP + H2O = carbamoyl phosphate + L-glutamate + 2 ADP + phosphate + 2 H(+) [RHEA:18633]
  hydrogencarbonate + NH4(+) + 2 ATP = carbamoyl phosphate + 2 ADP + phosphate + 2 H(+) [RHEA:18029]

Sub-pathway: L-arginine from L-ornithine and carbamoyl phosphate
Step 2 of 3: argininosuccinate synthase (EC 6.3.4.5). Genes: argG (A7Q10_01765, A0A4Y8P7Z2)
  L-citrulline + L-aspartate + ATP = 2-(N(omega)-L-arginino)succinate + AMP + diphosphate + H(+) [RHEA:10932]
Step 3 of 3: argininosuccinate lyase (EC 4.3.2.1). Genes: argH (A7Q10_06705, A0A4Y8PEH2)
  2-(N(omega)-L-arginino)succinate = fumarate + L-arginine [RHEA:24020]

Pathway: L-arginine biosynthesis (amino-acid biosynthesis) in Methylacidiphilum caldifontis.
